L-valine degradation in Aleadryas rufinucha

Class: Amino-acid degradation. Proteins placed by automatic annotation (unreviewed entries).

Member: 3-hydroxyisobutyryl-CoA hydrolase (EC 3.1.2.4). Genes: Hibch (ALERUF_R10168, A0A7K8HI22)
  3-hydroxy-2-methylpropanoyl-CoA + H2O = 3-hydroxy-2-methylpropanoate + CoA + H(+) [RHEA:20888]
